A KEGG organism pathway
Organism: Eumetopias jubatus (Steller sea lion) (Eukaryotes > Animals > Mammals > Carnivora)
Genes are placed on KEGG's reference pathway by orthology. The organism may not use every step.

Interactions and regulation (reference wiring, genes placed by orthology):
Key: -> activation, -| inhibition, => induced expression, =| repressed expression, --- binding, -+- dissociation, ..> indirect effect, -/- lost interaction, ... state change.
4-Aminobutanoate -> GABRA5 group (GABRA5, GABRA3, GABRA4, GABRA2, GABRA1, GABRA6, GABRB3, GABRB1, GABRB2, GABRG3, GABRG1, GABRG2, GABRD, GABRE, GABRQ, GABRP, GABRR2, GABRR1, GABRR3); GABBR1/GABBR2/114204020 [GABBR]
GABBR1/GABBR2/114204020 [GABBR] -> GNAI3 group (GNAI3, GNAI1, GNAI2, GNAO1, GNB1, GNB2, GNB3, GNB4, GNB5, GNG2, GNG3, GNG4, GNG5, GNG7, GNG8, GNG10, GNG11, GNG14, GNG12, GNG13, GNGT1, GNGT2)
GNAI3 group -> KCNJ6
Morphine sulfate (USP)/Morphine hydrochloride hydrate (JP19)/Morphine (BAN) -> OPRM1
OPRM1 -> GNAI3 group
GNAI3 group -> KCNJ3 group (KCNJ3, KCNJ6, KCNJ9, KCNJ5)
GNAI3 group -| ADCY1 group (ADCY1, ADCY2, ADCY3, ADCY4, ADCY5, ADCY6, ADCY7, ADCY8, ADCY9, 114202960 [ADCY7]); CACNA1A/CACNA1B
ADCY1 group -> 3',5'-Cyclic AMP
3',5'-Cyclic AMP -> PRKACA/PRKACB
GRK2 group (GRK2, GRK3, GRK4, GRK6, GRK5) -> OPRM1 (phosphorylation)
OPRM1 -> GNAS/114197962 [GNAS]
GNAI3 group -> ADCY1 group
PRKACA/PRKACB -> GNAI3 group (phosphorylation)
GNAS/114197962 [GNAS] -> ADCY1 group
Dopamine -> DRD1
DRD1 -> GNAS/114197962 [GNAS]
ARRB1/ARRB2 --- OPRM1
PRKCA group (PRKCA, PRKCB, PRKCG, 114202995 [PRKCB], 114202996 [PRKCB]) -> ADCY1 group
PRKCA group -> GNAI3 group (phosphorylation)
Adenosine -> ADORA1

Genes:
GRK2 (114220504): beta-adrenergic receptor kinase 1 [K00910; EC 2.7.11.15]
GRK3 (114225191): beta-adrenergic receptor kinase 2 [K00910; EC 2.7.11.15]
PRKCA (114196710): protein kinase C alpha type [K02677; EC 2.7.11.13]
DRD1 (114208554): D(1A) dopamine receptor [K04144]
OPRM1 (114209339): mu-type opioid receptor [K04215]
ADORA1 (114221998): adenosine receptor A1 [K04265]
CACNA1A (114197735): voltage-dependent calcium channel P/Q type alpha-1A [K04344]
PRKACA (114197723): cAMP-dependent protein kinase catalytic subunit alpha isoform X1 [K04345; EC 2.7.11.11]
PRKACB (114208397): cAMP-dependent protein kinase catalytic subunit beta isoform X1 [K04345; EC 2.7.11.11]
GNG14 (114197706): putative guanine nucleotide-binding protein G(I)/G(S)/G(O) subunit gamma-14 [K04347]
GNG12 (114208489): guanine nucleotide-binding protein G(I)/G(S)/G(O) subunit gamma-12 [K04347]
ARRB1 (114218593): beta-arrestin-1 isoform X1 [K04439]
ARRB2 (114225308): beta-arrestin-2 isoform X1 [K04439]
GNAO1 (114203550): guanine nucleotide-binding protein G(o) subunit alpha isoform X1 [K04534]
GNB1 (114213175): guanine nucleotide-binding protein G(I)/G(S)/G(T) subunit beta-1 [K04536]
GNB2 (114214309): guanine nucleotide-binding protein G(I)/G(S)/G(T) subunit beta-2 [K04537]
GNB4 (114206994): guanine nucleotide-binding protein subunit beta-4 [K04538]
GNB5 (114206513): guanine nucleotide-binding protein subunit beta-5 [K04539]
GNG3 (114220313): guanine nucleotide-binding protein G(I)/G(S)/G(O) subunit gamma-3 [K04540]
GNG4 (114210371): guanine nucleotide-binding protein G(I)/G(S)/G(O) subunit gamma-4 [K04541]
GNG5 (114208401): guanine nucleotide-binding protein G(I)/G(S)/G(O) subunit gamma-5 [K04542]
GNG7 (114226217): guanine nucleotide-binding protein G(I)/G(S)/G(O) subunit gamma-7 [K04543]
GNG8 (114197031): guanine nucleotide-binding protein G(I)/G(S)/G(O) subunit gamma-8 [K04544]
GNG10 (114213489): guanine nucleotide-binding protein G(I)/G(S)/G(O) subunit gamma-10 [K04545]
GNG11 (114220746): guanine nucleotide-binding protein G(I)/G(S)/G(O) subunit gamma-11 [K04546]
GNG13 (114215503): guanine nucleotide-binding protein G(I)/G(S)/G(O) subunit gamma-13 [K04547]
GNGT1 (114220602): guanine nucleotide-binding protein G(T) subunit gamma-T1 isoform X1 [K04548]
GNGT2 (114201152): guanine nucleotide-binding protein G(I)/G(S)/G(O) subunit gamma-T2 isoform X1 [K04549]
GABBR1 (114199769): gamma-aminobutyric acid type B receptor [K04615]
114204020: gamma-aminobutyric acid type B receptor [K04615]
GABBR2 (114213595): gamma-aminobutyric acid type B receptor [K04615]
GNAI3 (114207900): guanine nucleotide-binding protein G(k) subunit alpha [K04630]
GNAI1 (114222284): guanine nucleotide-binding protein G(i) subunit alpha-1 [K04630]
GNAI2 (114225129): guanine nucleotide-binding protein G(i) subunit alpha-2 [K04630]
GNAS (114197913): guanine nucleotide-binding protein G(s) subunit alpha isoforms XLas isoform X1 [K04632]
114197962: neuroendocrine secretory protein 55 [K04632]
CACNA1B (114201734): voltage-dependent N-type calcium channel subunit alpha-1B [K04849]
KCNJ3 (114216516): potassium inwardly-rectifying channel subfamily J member 3 [K04997]
KCNJ5 (114222350): potassium inwardly-rectifying channel subfamily J member 5 [K04999]
KCNJ6 (114219121): potassium inwardly-rectifying channel subfamily J member 6 [K05000]
KCNJ9 (114199166): potassium inwardly-rectifying channel subfamily J member 9 [K05002]
GABRA5 (114196520): gamma-aminobutyric acid receptor subunit alpha [K05175]
GABRA3 (114200019): gamma-aminobutyric acid receptor subunit alpha [K05175]
GABRA4 (114200427): gamma-aminobutyric acid receptor subunit alpha [K05175]
GABRA2 (114200431): gamma-aminobutyric acid receptor subunit alpha [K05175]
GABRA1 (114211928): gamma-aminobutyric acid receptor subunit alpha [K05175]
GABRA6 (114211955): gamma-aminobutyric acid receptor subunit alpha [K05175]
GABRB3 (114196517): gamma-aminobutyric acid receptor subunit beta [K05181]
GABRB1 (114200429): gamma-aminobutyric acid receptor subunit beta [K05181]
GABRB2 (114211912): gamma-aminobutyric acid receptor subunit beta [K05181]
GABRD (114213117): gamma-aminobutyric acid receptor subunit delta [K05184]
GABRE (114200002): gamma-aminobutyric acid receptor subunit epsilon [K05185]
GABRG3 (114196527): gamma-aminobutyric acid receptor subunit gamma [K05186]
GABRG1 (114200428): gamma-aminobutyric acid receptor subunit gamma [K05186]
GABRG2 (114211934): gamma-aminobutyric acid receptor subunit gamma [K05186]
GABRP (114208553): gamma-aminobutyric acid receptor subunit pi [K05189]
GABRR2 (114213055): gamma-aminobutyric acid receptor subunit rho [K05190]
GABRR1 (114213061): gamma-aminobutyric acid receptor subunit rho [K05190]
GABRR3 (114221044): gamma-aminobutyric acid receptor subunit rho [K05190]
GABRQ (114200017): gamma-aminobutyric acid receptor subunit theta [K05192]
GNB3 (114222462): guanine nucleotide-binding protein G(I)/G(S)/G(T) subunit beta-3 [K07825]
GNG2 (114213967): guanine nucleotide-binding protein G(I)/G(S)/G(O) subunit gamma-2 [K07826]
ADCY1 (114213699): adenylate cyclase type 1 [K08041; EC 4.6.1.1]
ADCY2 (114223681): adenylate cyclase type 2 [K08042; EC 4.6.1.1]
ADCY3 (114205853): adenylate cyclase type 3 [K08043; EC 4.6.1.1]
ADCY4 (114217911): adenylate cyclase type 4 [K08044; EC 4.6.1.1]
ADCY5 (114199416): adenylate cyclase type 5 [K08045; EC 4.6.1.1]
ADCY6 (114225777): adenylate cyclase type 6 [K08046; EC 4.6.1.1]
114202960: adenylate cyclase type 7 [K08047; EC 4.6.1.1]
ADCY7 (114202963): adenylate cyclase type 7 [K08047; EC 4.6.1.1]
ADCY8 (114211178): adenylate cyclase type 8 [K08048; EC 4.6.1.1]
ADCY9 (114219898): adenylate cyclase type 9 isoform X1 [K08049; EC 4.6.1.1]
GRK4 (114198003): G protein-coupled receptor kinase 4 [K08291; EC 2.7.11.16]
GRK6 (114208727): G protein-coupled receptor kinase 6 isoform X1 [K08291; EC 2.7.11.16]
GRK5 (114223030): G protein-coupled receptor kinase 5 isoform X1 [K08291; EC 2.7.11.16]
PDE4C (114196478): cAMP-specific 3',5'-cyclic phosphodiesterase 4C isoform X1 [K13293; EC 3.1.4.53]
PDE4A (114197756): cAMP-specific 3',5'-cyclic phosphodiesterase 4A isoform X1 [K13293; EC 3.1.4.53]
PDE4B (114208335): cAMP-specific 3',5'-cyclic phosphodiesterase 4B isoform X1 [K13293; EC 3.1.4.53]
PDE4D (114220973): cAMP-specific 3',5'-cyclic phosphodiesterase 4D isoform X1 [K13293; EC 3.1.4.53]
PDE3B (114219342): cGMP-inhibited 3',5'-cyclic phosphodiesterase B isoform X1 [K13296; EC 3.1.4.17]
PDE11A (114224270): dual 3',5'-cyclic-AMP and -GMP phosphodiesterase 11A [K13298; EC 3.1.4.17, 3.1.4.35]
114202970: calcium/calmodulin-dependent 3',5'-cyclic nucleotide phosphodiesterase 1C [K13755; EC 3.1.4.17]
PDE1C (114202971): calcium/calmodulin-dependent 3',5'-cyclic nucleotide phosphodiesterase 1C [K13755; EC 3.1.4.17]
PDE1A (114224741): calcium/calmodulin-dependent 3',5'-cyclic nucleotide phosphodiesterase 1A isoform X1 [K13755; EC 3.1.4.17]
PDE1B (114225818): calcium/calmodulin-dependent 3',5'-cyclic nucleotide phosphodiesterase 1B [K13755; EC 3.1.4.17]
SLC32A1 (114223118): solute carrier family 32 (vesicular inhibitory amino acid transporter) [K15015]
PDE2A (114218702): cGMP-dependent 3',5'-cyclic phosphodiesterase [K18283; EC 3.1.4.17]
PDE7A (114214458): high affinity cAMP-specific 3',5'-cyclic phosphodiesterase 7A isoform X1 [K18436; EC 3.1.4.53]
PDE7B (114222746): cAMP-specific 3',5'-cyclic phosphodiesterase 7B isoform X1 [K18436; EC 3.1.4.53]
PDE8A (114198137): high affinity cAMP-specific and IBMX-insensitive 3',5'-cyclic phosphodiesterase 8A isoform X1 [K18437; EC 3.1.4.53]
PDE8B (114217652): high affinity cAMP-specific and IBMX-insensitive 3',5'-cyclic phosphodiesterase 8B isoform X1 [K18437; EC 3.1.4.53]
PDE10A (114209325): cAMP and cAMP-inhibited cGMP 3',5'-cyclic phosphodiesterase 10A [K18438; EC 3.1.4.17, 3.1.4.35]
PDE3A (114200912): cGMP-inhibited 3',5'-cyclic phosphodiesterase A isoform X1 [K19021; EC 3.1.4.17]
PRKCB (114198767): protein kinase C beta type isoform X1 [K19662; EC 2.7.11.13]
114202995: protein kinase C alpha type-like [K19662; EC 2.7.11.13]
114202996: protein kinase C alpha type-like [K19662; EC 2.7.11.13]
PRKCG (114201798): protein kinase C gamma type isoform X1 [K19663; EC 2.7.11.13]

This pathway is Morphine addiction - Eumetopias jubatus (Steller sea lion).
KEGG pathway eju05032
Class: Human Diseases > Substance dependence

Morphine is an alkaloid from the plant extracts of opium poppy. Although morphine is highly effective for the treatment of pain, it is also known to be intensely addictive. We now know that the most important brain-reward circuit involves dopamine (DA) -containing neurons in the ventral tegmental area (VTA) of the midbrain and their target areas in the limbic forebrain, in particular, the nucleus accumbens (NAc) and frontal regions of cerebral cortex. Morphine can cause indirect excitation of VTA dopamine neurons by reducing inhibitory synaptic transmission mediated by GABAergic neurons. The chronic use of morphine is characterized by adaptive changes in neurons and neuronal communication; such adaptations (e.g., 'superactivation' of adenylyl cyclase) must underlie altered behaviour associated with morphine dependence and withdrawal syndrome, as well as drug-induced craving and relapse to drug use.
